A KEGG organism pathway
Organism: Notothenia coriiceps (black rockcod) (Eukaryotes > Animals > Fishes > other Teleostei)
Derived from the reference map by orthology, which does not show that the pathway is active here.

Reactions
5'-Deoxy-5-fluorocytidine => Doxifluridine (JP19/INN). 5'-Deoxy-5-fluorocytidine + H2O <=> 5'-Deoxy-5-fluorouridine + Ammonia (R08221, EC 3.5.4.5). Catalysed by cytidine deaminase: cdab (104958028), 104964810.
Doxifluridine (JP19/INN) => Fluorouracil (JP19/USP/INN). 5'-Deoxy-5-fluorouridine + Orthophosphate <=> 5-FU + 5-Deoxyribose-1-phosphate (R08222, EC 2.4.2.4). Catalysed by thymidine phosphorylase: tymp (104956775).
Fluorouracil (JP19/USP/INN) => 5,6-Dihydro-5-fluorouracil. 5-FU + NADPH + H+ <=> 5,6-Dihydro-5-fluorouracil + NADP+ (R08226, EC 1.3.1.2). Catalysed by dihydropyrimidine dehydrogenase (NADP+): 104943349.
5,6-Dihydro-5-fluorouracil => alpha-Fluoro-beta-ureidopropionic acid. 5,6-Dihydro-5-fluorouracil + H2O <=> alpha-Fluoro-beta-ureidopropionic acid (R08227, EC 3.5.2.2). Catalysed by dihydropyrimidinase: dpys (104967055).
alpha-Fluoro-beta-ureidopropionic acid => alpha-Fluoro-beta-alanine. alpha-Fluoro-beta-ureidopropionic acid + H2O <=> alpha-Fluoro-beta-alanine + CO2 + Ammonia (R08228, EC 3.5.1.6). Catalysed by beta-ureidopropionase: 104952039.
Fluorouracil (JP19/USP/INN) <=> 5-Fluorouridine. 5-FU + alpha-D-Ribose 1-phosphate <=> 5-Fluorouridine + Orthophosphate (R08229, EC 2.4.2.3). Catalysed by uridine phosphorylase: upp2 (104954401), upp1 (104968262).
5-Fluorouridine => 5-Fluorouridine monophosphate. 5-Fluorouridine + ATP <=> 5-Fluorouridine monophosphate + ADP (R08232, EC 2.7.1.48). Catalysed by uridine kinase: uck2b (104949685), 104967938.
5-Fluorouridine monophosphate => 5-Fluorouridine diphosphate. ATP + 5-Fluorouridine monophosphate <=> ADP + 5-Fluorouridine diphosphate (R11891, EC 2.7.4.14). Catalysed by UMP-CMP kinase: cmpk1 (104954191).
5-Fluorouridine diphosphate => 5-Fluorodeoxyuridine diphosphate. 5-Fluorodeoxyuridine diphosphate + Thioredoxin disulfide + H2O <=> 5-Fluorouridine diphosphate + Thioredoxin (R11893, EC 1.17.4.1). Catalysed by ribonucleoside-diphosphate reductase subunit M1: 104954681, 104966767; ribonucleoside-diphosphate reductase subunit M2: rrm2b (104957091).
5-Fluorodeoxyuridine diphosphate => 5-Fluorodeoxyuridine triphosphate. ATP + 5-Fluorodeoxyuridine diphosphate <=> ADP + 5-Fluorodeoxyuridine triphosphate (R11895, EC 2.7.4.6). Catalysed by nucleoside-diphosphate kinase: nme4 (104945280), 104959683, 104963299, nme6 (104964444).
5-Fluorodeoxyuridine triphosphate => 5-Fluorodeoxyuridine monophosphate. 5-Fluorodeoxyuridine triphosphate + H2O <=> 5-Fluorodeoxyuridine monophosphate + Diphosphate (R11896, EC 3.6.1.23). Catalysed by dUTP diphosphatase: dut (104944151).
5-Fluorodeoxyuridine monophosphate => 5-Fluorodeoxyuridine diphosphate. ATP + 5-Fluorodeoxyuridine monophosphate <=> ADP + 5-Fluorodeoxyuridine diphosphate (R11892, EC 2.7.4.14). Catalysed by UMP-CMP kinase: cmpk1.
5-Fluorouridine diphosphate => 5-Fluorouridine triphosphate. ATP + 5-Fluorouridine diphosphate <=> ADP + 5-Fluorouridine triphosphate (R11894, EC 2.7.4.6). Catalysed by nucleoside-diphosphate kinase: nme4, 104959683, 104963299, nme6.
Fluorouracil (JP19/USP/INN) <=> Floxuridine (USP/INN). 5-FU + 2-Deoxy-D-ribose 1-phosphate <=> 5-Fluorodeoxyuridine + Orthophosphate (R08230, EC 2.4.2.4). Catalysed by thymidine phosphorylase: tymp.
Floxuridine (USP/INN) => 5-Fluorodeoxyuridine monophosphate. 5-Fluorodeoxyuridine + ATP <=> 5-Fluorodeoxyuridine monophosphate + ADP (R08233, EC 2.7.1.21). Catalysed by thymidine kinase: tk1 (104950183), tk2 (104954842).
Fluorouracil (JP19/USP/INN) => 5-Fluorouridine monophosphate. 5-FU + 5-Phospho-alpha-D-ribose 1-diphosphate <=> 5-Fluorouridine monophosphate + Diphosphate (R08231, EC 2.4.2.10). Catalysed by uridine monophosphate synthetase: umps (104961998).
Mercaptopurine (INN) => 6-Methylmercaptopurine. 6-Mercaptopurine + S-Adenosyl-L-methionine <=> 6-Methylmercaptopurine + S-Adenosyl-L-homocysteine (R08236, EC 2.1.1.67). Catalysed by thiopurine S-methyltransferase: tpmt (104959325).
6-Methylmercaptopurine => 6-Methylthiopurine 5'-monophosphate ribonucleotide. 6-Methylmercaptopurine + 5-Phospho-alpha-D-ribose 1-diphosphate <=> 6-Methylthiopurine 5'-monophosphate ribonucleotide + Diphosphate (R08238, EC 2.4.2.8). Catalysed by hypoxanthine phosphoribosyltransferase: hprt1 (104944542), hprt1l (104956542).
Mercaptopurine (INN) => 6-Thioinosine-5'-monophosphate. 6-Mercaptopurine + 5-Phospho-alpha-D-ribose 1-diphosphate <=> 6-Thioinosine-5'-monophosphate + Diphosphate (R08237, EC 2.4.2.8). Catalysed by hypoxanthine phosphoribosyltransferase: hprt1, hprt1l.
6-Thioinosine-5'-monophosphate => 6-Methylthiopurine 5'-monophosphate ribonucleotide. 6-Thioinosine-5'-monophosphate + S-Adenosyl-L-methionine <=> 6-Methylthiopurine 5'-monophosphate ribonucleotide + S-Adenosyl-L-homocysteine (R08239, EC 2.1.1.67). Catalysed by thiopurine S-methyltransferase: tpmt.
6-Thioinosine-5'-monophosphate => 6-Thioxanthine 5'-monophosphate. 6-Thioinosine-5'-monophosphate + NAD+ + H2O <=> 6-Thioxanthine 5'-monophosphate + NADH + H+ (R08240, EC 1.1.1.205). Catalysed by IMP dehydrogenase: 104943431, 104948757, impdh1a (104965117), impdh1b (104968094).
6-Thioxanthine 5'-monophosphate => 6-Thioguanosine monophosphate. 6-Thioxanthine 5'-monophosphate + ATP + L-Glutamine + H2O <=> 6-Thioguanosine monophosphate + AMP + Diphosphate + L-Glutamate (R08244, EC 6.3.5.2). Catalysed by GMP synthase (glutamine-hydrolysing): 104955667.
6-Thioguanosine monophosphate => 6-Methylthioguanosine monophosphate. 6-Thioguanosine monophosphate + S-Adenosyl-L-methionine <=> 6-Methylthioguanosine monophosphate + S-Adenosyl-L-homocysteine (R08246, EC 2.1.1.67). Catalysed by thiopurine S-methyltransferase: tpmt.
6-Mercaptopurine ribonucleoside triphosphate => 6-Thioinosine-5'-monophosphate. 6-Mercaptopurine ribonucleoside triphosphate + H2O <=> 6-Thioinosine-5'-monophosphate + Diphosphate (R08243, EC 3.6.1.66). Catalysed by XTP/dITP diphosphohydrolase: itpa (104943266).
Tioguanine (INN) => 6-Thioguanosine monophosphate. Thioguanine + 5-Phospho-alpha-D-ribose 1-diphosphate <=> 6-Thioguanosine monophosphate + Diphosphate (R08245, EC 2.4.2.8). Catalysed by hypoxanthine phosphoribosyltransferase: hprt1, hprt1l.
Isoniazid (JP19/USP/INN) => N-Acetylisoniazid. Acetyl-CoA + Isoniazid <=> CoA + N-Acetylisoniazid (R08248, EC 2.3.1.5). Catalysed by arylamine N-acetyltransferase: 104955050.
Acetylhydrazine => N,N'-Diacetylhydrazine. Acetyl-CoA + Acetylhydrazine <=> CoA + N,N'-Diacetylhydrazine (R08250, EC 2.3.1.5). Catalysed by arylamine N-acetyltransferase: 104955050.
Hydrazine => Acetylhydrazine. Acetyl-CoA + Hydrazine <=> CoA + Acetylhydrazine (R11902, EC 2.3.1.5). Catalysed by arylamine N-acetyltransferase: 104955050.
Hepatotoxins => R-S-Glutathione. Hepatotoxins + Glutathione <=> R-S-Glutathione (R11905, EC 2.5.1.18). Catalysed by glutathione S-transferase: 104948425, 104952130, 104954946, mgst3b (104956398), gsto1 (104956659), 104959097, gstm.1 (104960090), mgst1 (104964713), gstr (104964913), mgst3a (104967882).
SN-38 => SN38 glucuronide. SN-38 + UDP-glucuronate <=> SN38 glucuronide + UDP (R08259, EC 2.4.1.17). Catalysed by glucuronosyltransferase: 104941011, 104950571, 104953400, 104956257, 104958159, 104960206.
SN38 glucuronide => SN-38. SN38 glucuronide + H2O <=> SN-38 + D-Glucuronate (R08260, EC 3.2.1.31). Catalysed by beta-glucuronidase: gusb (104964597).

This pathway is Drug metabolism - other enzymes - Notothenia coriiceps (black rockcod).
KEGG pathway ncc00983
Class: Metabolism > Xenobiotics biodegradation and metabolism
